Pathway: Endocrine resistance - Bos javanicus (banteng)
KEGG pathway bjv01522
Organism: Bos javanicus (banteng) (Eukaryotes > Animals > Mammals > Artiodactyla)
The steps and any description are KEGG's general ones. This genome's genes are matched to them by orthology.
Only part of this genome's gene assignments is listed here.
Class: Human Diseases > Drug resistance: antineoplastic

Interactions and regulation (reference wiring, genes placed by orthology):
- Key: -> activation, -| inhibition, => induced expression, =| repressed expression, --- binding, -+- dissociation, ..> indirect effect, -/- lost interaction, ... state change.
- Endoxifen -| ESR1
- Fulvestrant (JAN/USP/INN) -| ESR1
- Estradiol-17beta -/- ESR1
- ESR1 --- NCOA3
- GNAS/133259478 [GNAS] -> ADCY1 group (ADCY1, ADCY2, ADCY3, ADCY4, ADCY5, ADCY6, ADCY7, ADCY8, ADCY9)
- ADCY1 group -> 3',5'-Cyclic AMP
- 3',5'-Cyclic AMP -> PRKACB/PRKACA
- PRKACB/PRKACA -| ARAF/BRAF/RAF1 (phosphorylation)
- PRKACB/PRKACA -> ESR1; NCOA3; FOS/JUN/SP1; RPS6KB1/RPS6KB2 (phosphorylation)
- NCOA3 --- FOS/JUN/SP1
- ARAF/BRAF/RAF1 -> MAP2K1/MAP2K2 (phosphorylation)
- MAP2K1/MAP2K2 -> MAPK1/MAPK3 (phosphorylation)
- MAPK1/MAPK3 -> JUN; FOS (phosphorylation)
- RPS6KB1/RPS6KB2 -> NCOA3; ESR1; FOS/JUN/SP1 (phosphorylation)
- EGFR -> SHC1 group (SHC1, SHC2, SHC3, SHC4); PIK3CD group (PIK3CD, PIK3CA, PIK3CB, PIK3R1, PIK3R3, PIK3R2)
- SHC1 group -> GRB2
- GRB2 -> SOS2/SOS1
- SOS2/SOS1 -> KRAS/NRAS
- KRAS/NRAS -> ARAF/BRAF/RAF1
- PIK3CD group -> AKT3/AKT2/AKT1 (indirect effect)
- AKT3/AKT2/AKT1 -> MTOR (indirect effect)
- MTOR -> RPS6KB1/RPS6KB2
- ESR1 --- NCOR1
- IGF1 -> IGF1R
- IGF1R -> SHC1 group; PIK3CD group
- ERBB2 -> SHC1 group; PIK3CD group
- PTK2 -> PIK3CD group
- MAPK14 group (MAPK14, MAPK13, MAPK12, MAPK11) -> ESR1; NCOA3; FOS/JUN/SP1 (phosphorylation)
- JAG1 -> NOTCH1/NOTCH2/NOTCH4
- BCL2 -| BAX; BAD
- MAPK8/MAPK10/MAPK9 -> ESR1; NCOA3; FOS/JUN/SP1 (phosphorylation)
- MDM2 -| TP53
- TP53 -> CDKN1B
- CDKN1B -| CDK4
- CDK4 -| RB1
- RB1 -| E2F1/E2F2
- CCND1 -> CDK4
- DLL3/DLL1/DLL4 -> NOTCH1/NOTCH2/NOTCH4

Genes:
- PIK3CD (133227815): phosphatidylinositol-4,5-bisphosphate 3-kinase catalytic subunit alpha/beta/delta [K00922; EC 2.7.1.153]
- PIK3CA (133246704): phosphatidylinositol-4,5-bisphosphate 3-kinase catalytic subunit alpha/beta/delta [K00922; EC 2.7.1.153]
- PIK3CB (133249688): phosphatidylinositol-4,5-bisphosphate 3-kinase catalytic subunit alpha/beta/delta [K00922; EC 2.7.1.153]
- MMP2 (133230186): matrix metalloproteinase-2 (gelatinase A) [K01398; EC 3.4.24.24]
- CDK4 (133247652): cyclin-dependent kinase 4 [K02089; EC 2.7.11.22]
- BAD (133241390): Bcl-2-antagonist of cell death [K02158]
- BAX (133230911): apoptosis regulator BAX [K02159]
- BCL2 (133237830): apoptosis regulator Bcl-2 [K02161]
- NOTCH1 (133257729): Notch 1 [K02599]
- PIK3R1 (133233505): phosphoinositide-3-kinase regulatory subunit alpha/beta/delta [K02649]
- PIK3R3 (133244661): phosphoinositide-3-kinase regulatory subunit alpha/beta/delta [K02649]
- PIK3R2 (133250392): phosphoinositide-3-kinase regulatory subunit alpha/beta/delta [K02649]
- SOS2 (133255258): son of sevenless [K03099]
- SOS1 (133256909): son of sevenless [K03099]
- PRKACB (133244383): protein kinase A [K04345; EC 2.7.11.11]
- PRKACA (133250541): protein kinase A [K04345; EC 2.7.11.11]
- EGFR (133234980): epidermal growth factor receptor [K04361; EC 2.7.10.1]
- GRB2 (133232885): growth factor receptor-bound protein 2 [K04364]
- BRAF (133246503): B-Raf proto-oncogene serine/threonine-protein kinase [K04365; EC 2.7.11.1]
- RAF1 (133235543): RAF proto-oncogene serine/threonine-protein kinase [K04366; EC 2.7.11.1]
- MAP2K1 (133255661): mitogen-activated protein kinase kinase 1 [K04368; EC 2.7.12.2]
- MAP2K2 (133250870): mitogen-activated protein kinase kinase 2 [K04369; EC 2.7.12.2]
- MAPK1 (133229177): mitogen-activated protein kinase 1/3 [K04371; EC 2.7.11.24]
- MAPK3 (133238450): mitogen-activated protein kinase 1/3 [K04371; EC 2.7.11.24]
- FOS (133254987): proto-oncogene protein c-fos [K04379]
- MAPK8 (133240572): mitogen-activated protein kinase 8/9/10 (c-Jun N-terminal kinase) [K04440; EC 2.7.11.24]
- MAPK10 (133249809): mitogen-activated protein kinase 8/9/10 (c-Jun N-terminal kinase) [K04440; EC 2.7.11.24]
- MAPK9 (133250268): mitogen-activated protein kinase 8/9/10 (c-Jun N-terminal kinase) [K04440; EC 2.7.11.24]
- MAPK14 (133236154): p38 MAP kinase [K04441; EC 2.7.11.24]
- MAPK13 (133236156): p38 MAP kinase [K04441; EC 2.7.11.24]
- MAPK12 (133248575): p38 MAP kinase [K04441; EC 2.7.11.24]
- MAPK11 (133248576): p38 MAP kinase [K04441; EC 2.7.11.24]
- JUN (133244514): transcription factor AP-1 [K04448]
- TP53 (133231389): tumor protein p53 [K04451]
- AKT3 (133227689): RAC serine/threonine-protein kinase [K04456; EC 2.7.11.1]
- AKT2 (133230605): RAC serine/threonine-protein kinase [K04456; EC 2.7.11.1]
- AKT1 (133234666): RAC serine/threonine-protein kinase [K04456; EC 2.7.11.1]
- CCND1 (133241580): G1/S-specific cyclin-D1 [K04503]
- GNAS (133259475): guanine nucleotide-binding protein G(s) subunit alpha [K04632]
- 133259478: guanine nucleotide-binding protein G(s) subunit alpha [K04632]
- NCOR1 (133231432): nuclear receptor co-repressor 1 [K04650]
- SP1 (133247300): transcription factor Sp1 [K04684]
- RPS6KB1 (133231708): ribosomal protein S6 kinase beta [K04688; EC 2.7.11.1]
- RPS6KB2 (133241528): ribosomal protein S6 kinase beta [K04688; EC 2.7.11.1]
- ERBB2 (133232347): receptor tyrosine-protein kinase erbB-2 [K05083; EC 2.7.10.1]
- IGF1R (133234099): insulin-like growth factor 1 receptor [K05087; EC 2.7.10.1]
- IGF1 (133247811): insulin-like growth factor 1 [K05459]
- PTK2 (133260283): focal adhesion kinase 1 [K05725; EC 2.7.10.2]
- DLL3 (133230576): delta [K06051]
- DLL1 (133254334): delta [K06051]
- DLL4 (133256078): delta [K06051]
- JAG1 (133258909): jagged-1 [K06052]
- SHC1 (133239926): SHC-transforming protein 1 [K06279]
- RB1 (133258224): retinoblastoma-associated protein [K06618]
- CDKN1B (133248083): cyclin-dependent kinase inhibitor 1B [K06624]
- MDM2 (133247565): E3 ubiquitin-protein ligase Mdm2 [K06643; EC 2.3.2.27]
- MTOR (133227796): serine/threonine-protein kinase mTOR [K07203; EC 2.7.11.1]
- KRAS (133248006): GTPase KRas [K07827]
- NRAS (133243503): GTPase NRas [K07828]
- ADCY1 (133246280): adenylate cyclase 1 [K08041; EC 4.6.1.1]
- ADCY2 (133233764): adenylate cyclase 2 [K08042; EC 4.6.1.1]
- ADCY3 (133257352): adenylate cyclase 3 [K08043; EC 4.6.1.1]
- ADCY4 (133255752): adenylate cyclase 4 [K08044; EC 4.6.1.1]
- ADCY5 (133241582): adenylate cyclase 5 [K08045; EC 4.6.1.1]
- ADCY6 (133247454): adenylate cyclase 6 [K08046; EC 4.6.1.1]
- ADCY7 (133230152): adenylate cyclase 7 [K08047; EC 4.6.1.1]
- ADCY8 (133260332): adenylate cyclase 8 [K08048; EC 4.6.1.1]
- ADCY9 (133238190): adenylate cyclase 9 [K08049; EC 4.6.1.1]
- ESR1 (133254193): estrogen receptor alpha [K08550]
- ARAF (133243257): A-Raf proto-oncogene serine/threonine-protein kinase [K08845; EC 2.7.11.1]
- E2F2 (133233586): transcription factor E2F2 [K09389]
- NCOA3 (133259852): nuclear receptor coactivator 3 [K11256; EC 2.3.1.48]
- SHC2 (133251159): SHC-transforming protein 2 [K17447]
- SHC3 (133253079): SHC-transforming protein 3 [K17448]
- SHC4 (133254685): SHC-transforming protein 4 [K17449]
- E2F1 (133259620): transcription factor E2F1 [K17454]
- NOTCH2 (133243028): Notch 2 [K20994]
- NOTCH4 (133236463): Notch 4 [K20996]
